CTP biosynthesis via de novo pathway in Enterococcus ratti

Class: Pyrimidine metabolism. Proteins placed by automatic annotation (unreviewed entries).

Sub-pathway: UDP from UMP (UMPK route)
Step 1 of 1: UMP kinase (EC 2.7.4.22). Genes: pyrH (RV14_GL000401, A0A1L8WIM4)
  UMP + ATP = UDP + ADP [RHEA:24400]

Sub-pathway: CTP from UDP
Step 2 of 2: CTP synthase (glutamine hydrolyzing) (EC 6.3.4.2). Genes: pyrG (RV14_GL001883, A0A1L8WQ83)
  UTP + L-glutamine + ATP + H2O = CTP + L-glutamate + ADP + phosphate + 2 H(+) [RHEA:26426]
  L-glutamine + H2O = L-glutamate + NH4(+) [RHEA:15889]
  UTP + NH4(+) + ATP = CTP + ADP + phosphate + 2 H(+) [RHEA:16597]
